Protoporphyrin-IX biosynthesis in Lanius ludovicianus

Class: Porphyrin-containing compound metabolism. Proteins placed by automatic annotation (unreviewed entries).

Sub-pathway: 5-aminolevulinate from glycine
Step 1 of 1: 5-aminolevulinate synthase (EC 2.3.1.37). Genes: Alas1 (LANLUD_R09005, A0A7K5SEY2)
  succinyl-CoA + glycine + H(+) = 5-aminolevulinate + CO2 + CoA [RHEA:12921]

Sub-pathway: coproporphyrinogen-III from 5-aminolevulinate
Step 1 of 4: porphobilinogen synthase (EC 4.2.1.24). Genes: Alad (LANLUD_R12913, A0A7K5RF76)
  2 5-aminolevulinate = porphobilinogen + 2 H2O + H(+) [RHEA:24064]
Step 2 of 4: hydroxymethylbilane synthase (EC 2.5.1.61). Genes: Hmbs (LANLUD_R06104, A0A7K5RT09)
  4 porphobilinogen + H2O = hydroxymethylbilane + 4 NH4(+) [RHEA:13185]
Step 3 of 4: uroporphyrinogen-III synthase (EC 4.2.1.75). Genes: Uros (LANLUD_R12183, A0A7K5S6Y1)
  hydroxymethylbilane = uroporphyrinogen III + H2O [RHEA:18965]
Step 4 of 4: uroporphyrinogen decarboxylase (EC 4.1.1.37). Genes: Urod (LANLUD_R10684, A0A7K5RY75)
  uroporphyrinogen III + 4 H(+) = coproporphyrinogen III + 4 CO2 [RHEA:19865]
  uroporphyrinogen I + 4 H(+) = coproporphyrinogen I + 4 CO2 [RHEA:31239]

Sub-pathway: protoporphyrinogen-IX from coproporphyrinogen-III (O2 route)
Step 1 of 1: coproporphyrinogen oxidase (EC 1.3.3.3). Genes: Cpox (LANLUD_R03923, A0A7K5SCL8)
  coproporphyrinogen III + O2 + 2 H(+) = protoporphyrinogen IX + 2 CO2 + 2 H2O [RHEA:18257]
